Organism: Ligilactobacillus apodemi DSM 16634 = JCM 16172. Proteins placed by automatic annotation (unreviewed entries).

Member: D-alanine--[D-alanyl-carrier protein] ligase (EC 6.2.1.54). Genes: dltA (FC32_GL000952, A0A0R1U241)
  holo-[D-alanyl-carrier protein] + D-alanine + ATP = D-alanyl-[D-alanyl-carrier protein] + AMP + diphosphate [RHEA:55132]
Other members. Genes: FC32_GL000953 (A0A0R1TQG6), dltC (FC32_GL000954, A0A0R1TQI7), FC32_GL000955 (A0A0R1TS36)

Pathway: lipoteichoic acid biosynthesis (cell wall biogenesis) in Ligilactobacillus apodemi DSM 16634 = JCM 16172.
